Thymidylate biosynthesis in Paeniglutamicibacter Y32M11

Genome GCF_019285735.1 (Actinomycetota); 4 of 7 orthologous groups present.

- Dcd, dCTP deaminase (COG0717; EC 3.5.4.13): KUF55_RS13650 (WP_132359159.1, 193 aa)
  dCTP + H2O + H(+) = dUTP + NH4(+)
- Dut, dUTP pyrophosphatase (dUTPase) (COG0756; EC 3.6.1.23): KUF55_RS06855 (WP_218818389.1, 156 aa)
  dUTP + H2O = dUMP + diphosphate + H(+)
- ThyA, Thymidylate synthase (COG0207; EC 2.1.1.45): KUF55_RS12530 (WP_132358748.1, 267 aa)
  dUMP + (6R)-5,10-methylene-5,6,7,8-tetrahydrofolate = 7,8-dihydrofolate + dTMP
- Tmk, Thymidylate kinase (COG0125; EC 2.7.4.9): KUF55_RS01425 (WP_168151865.1, 217 aa), KUF55_RS02125 (WP_255557239.1, 224 aa)
  dTMP + ATP = dTDP + ADP
Not found in this genome: NrdD (COG1328), Dut2 (COG4508), ThyX (COG1351)
